Glycolysis/gluconeogenesis in Lactobacillus vaccinostercus DSM 20634
Subsystem of AGORA2 Lactobacillus vaccinostercus DSM 20634, a genome-scale metabolic model of Lactobacillus vaccinostercus DSM 20634, version 2.01. It holds 25 reactions and 30 genes.
Reactions are grouped by the subsystem they have in other AGORA2 strains.

1. 6-phospho-beta-glucosidase (6PHBG), EC 3.2.1.86
   H2O + Salicin 6-phosphate → 2-(Hydroxymethyl)phenol + D-Glucose 6-phosphate  (cytoplasm)
   Genes: FC26_RS06200

2. alpha-D-Glucose 6-phosphate ketol-isomerase (G6PI), EC 5.3.1.9
   D-Glucose 6-phosphate ⇌ beta-D-glucose 6-phosphate  (cytoplasm)
   Genes: FC26_RS11255

3. beta-D-Glucose 6-phosphate ketol-isomerase (G6PI3), EC 5.3.1.9
   beta-D-glucose 6-phosphate ⇌ D-Fructose 6-phosphate  (cytoplasm)
   Genes: FC26_RS11255

4. Phosphofructokinase (PFK), EC 2.7.1.11
   ATP + D-Fructose 6-phosphate → ADP + D-Fructose 1,6-bisphosphate + H+  (cytoplasm)

5. Glucose-6-Phosphate Isomerase (PGI), EC 5.3.1.9
   D-Glucose 6-phosphate ⇌ D-Fructose 6-phosphate  (cytoplasm)
   Genes: FC26_RS11255

6. phosphoglucomutase (PGMT2), EC 5.4.2.2
   beta D-Glucose 1-phosphate ⇌ beta-D-glucose 6-phosphate  (cytoplasm)
   Genes: FC26_RS00095 or FC26_RS00545

7. Salicin 6 phosphate glucohydrolase (6PHBG2), EC 3.2.1.86
   H2O + Salicin 6-phosphate → 2-(Hydroxymethyl)phenol + beta-D-glucose 6-phosphate  (cytoplasm)
   Genes: FC26_RS06200

8. Arbutin 6-phosphate glucohydrolase (AB6PGH), EC 3.2.1.86
   Arbutin 6-phosphate + H2O → D-Glucose 6-phosphate + Hydroquinone  (cytoplasm)
   Genes: FC26_RS06200

9. Arbutin 6-phosphate glucohydrolase (AB6PGH2), EC 3.2.1.86
   Arbutin 6-phosphate + H2O → beta-D-glucose 6-phosphate + Hydroquinone  (cytoplasm)
   Genes: FC26_RS06200

10. Acetyl Coenzyme A Synthetase (ACS), EC 6.2.1.1
   Acetate + ATP + CoA → Acetyl-CoA + AMP + Diphosphate  (cytoplasm)

11. pyruvate dehydrogenase (dihydrolipoamide) reversible (PDHbr), EC 2.3.1.12
   S-Acetyldihydrolipoamide + CoA ⇌ Acetyl-CoA + dihydrolipoamide  (cytoplasm)
   Genes: FC26_RS02135

12. pyruvate dehydrogenase (dihydrolipoamide dehydrogenase) (PDHc), EC 1.8.1.4
   dihydrolipoamide + NAD+ → H+ + lipoamide + NADH  (cytoplasm)
   Genes: FC26_RS02140

13. alcohol dehydrogenase (ethanol) (ALCD2x), EC 1.1.1.1, 1.1.1.71
   Ethanol + NAD+ ⇌ Acetaldehyde + H+ + NADH  (cytoplasm)
   Genes: FC26_RS01415 or FC26_RS03410 or FC26_RS07570 or FC26_RS00360 or FC26_RS00400 or FC26_RS03595 or FC26_RS09925 or FC26_RS09710 or FC26_RS08535

14. 6-phospho-beta-glucosidase (BGLA1), EC 3.2.1.86
   6-Phospho-beta-D-glucosyl-(1,4)-D-glucose + H2O → D-Glucose 6-phosphate + D-glucose  (cytoplasm)
   Genes: FC26_RS06200

15. aldose 1-epimerase (glucose), reversible (GALM1r), EC 5.1.3.3
   beta D-glucose ⇌ D-glucose  (cytoplasm)
   Genes: FC26_RS04575 or FC26_RS06235

16. Hexokinase (D-Glucose:ATP) (HEX1), EC 2.7.1.1, 2.7.1.2
   ATP + D-glucose → ADP + D-Glucose 6-phosphate + H+  (cytoplasm)
   Genes: FC26_RS03500

17. Enolase (ENO), EC 4.2.1.11
   D-Glycerate 2-phosphate ⇌ H2O + Phosphoenolpyruvate  (cytoplasm)
   Genes: FC26_RS11085

18. Pyruvate Kinase (PYK), EC 2.7.1.40
   ADP + H+ + Phosphoenolpyruvate → ATP + Pyruvate  (cytoplasm)
   Genes: FC26_RS01075

19. L-Lactate Dehydrogenase (LDH_L), EC 1.1.1.27
   L-lactate + NAD+ ⇌ H+ + NADH + Pyruvate  (cytoplasm)
   Genes: FC26_RS00065 or FC26_RS11020 or FC26_RS11480

20. ATPD-glucose 6-phosphotransferase (HEXb), EC 2.7.1.1
   ATP + beta D-glucose → ADP + beta-D-glucose 6-phosphate + H+  (cytoplasm)
   Genes: FC26_RS03500

21. Phosphoglycerate Mutase (PGM), EC 5.4.2.1, 5.4.2.11, 5.4.2.12
   D-Glycerate 2-phosphate ⇌ 3-Phospho-D-glycerate  (cytoplasm)
   Genes: FC26_RS07805 or FC26_RS10675

22. Phosphoglycerate Kinase (PGK), EC 2.7.2.3
   3-Phospho-D-glycerate + ATP ⇌ 3-Phospho-D-glyceroyl phosphate + ADP  (cytoplasm)
   Genes: FC26_RS11045

23. Glyceraldehyde-3-Phosphate Dehydrogenase (GAPD), EC 1.2.1.12, 1.2.1.59
   Glyceraldehyde 3-phosphate + NAD+ + phosphate ⇌ 3-Phospho-D-glyceroyl phosphate + H+ + NADH  (cytoplasm)
   Genes: FC26_RS11040 or FC26_RS10560

24. Triose-Phosphate Isomerase (TPI), EC 5.3.1.1
   Dihydroxyacetone phosphate ⇌ Glyceraldehyde 3-phosphate  (cytoplasm)
   Genes: FC26_RS11080

25. glyceraldehyde-3-phosphate dehydrogenase (NADP+) irreversible (D_GLY3PRi)
   Glyceraldehyde 3-phosphate + H2O + NADP+ → 3-Phospho-D-glycerate + 2 H+ + NADPH  (cytoplasm)
   Genes: FC26_RS07125